DTDP-L-rhamnose biosynthesis in Desulfomonile tiedjei DSM 6799

Class: Carbohydrate biosynthesis. Proteins placed by automatic annotation (unreviewed entries).

Member: dTDP-4-dehydrorhamnose reductase (EC 1.1.1.133). Genes: Desti_0546 (I4C138)
  dTDP-beta-L-rhamnose + NADP(+) = dTDP-4-dehydro-beta-L-rhamnose + NADPH + H(+) [RHEA:21796]
